Pyridoxine 5'-phosphate biosynthesis in Streptomyces jumonjinensis

Class: Cofactor biosynthesis. Proteins placed by automatic annotation (unreviewed entries).

Sub-pathway: pyridoxine 5'-phosphate from D-erythrose 4-phosphate
Step 3 of 5: phosphoserine transaminase (EC 2.6.1.52). Genes: serC (FF041_20850, A0A646KJX1)
  O-phospho-L-serine + 2-oxoglutarate = 3-phosphooxypyruvate + L-glutamate [RHEA:14329]
  4-(phosphooxy)-L-threonine + 2-oxoglutarate = (R)-3-hydroxy-2-oxo-4-phosphooxybutanoate + L-glutamate [RHEA:16573]
